Organism: Saccharopolyspora hordei. Proteins placed by automatic annotation (unreviewed entries).

Sub-pathway: sulfite from sulfate
Step 2 of 3: adenylyl-sulfate kinase (EC 2.7.1.25). Genes: cysC (HNR68_002717, A0A853ARQ9)
  adenosine 5'-phosphosulfate + ATP = 3'-phosphoadenylyl sulfate + ADP + H(+) [RHEA:24152]

Pathway: hydrogen sulfide biosynthesis (sulfur metabolism) in Saccharopolyspora hordei.
